NAD(+) biosynthesis in Blastopirellula marina

Class: Cofactor biosynthesis. Proteins placed by automatic annotation (unreviewed entries).

Sub-pathway: iminoaspartate from L-aspartate (oxidase route)
Step 1 of 1: L-aspartate oxidase (EC 1.4.3.16). Genes: nadB (C5Y96_15645, A0A2S8FBD6), nadB (C5Y83_14510, A0A2S8FRA6), nadB (C5Y98_00935, A0A2S8GE80)
  L-aspartate + O2 = iminosuccinate + H2O2 [RHEA:25876]

Sub-pathway: nicotinate D-ribonucleotide from nicotinate
Step 1 of 1: nicotinate phosphoribosyltransferase (EC 6.3.4.21). Genes: C5Y96_23450 (A0A2S8F0R9), C5Y83_00590 (A0A2S8G844), C5Y98_04380 (A0A2S8GAS1), C5Y93_12720 (A0A2S8GMX8)
  5-phospho-alpha-D-ribose 1-diphosphate + nicotinate + ATP + H2O = nicotinate beta-D-ribonucleotide + ADP + phosphate + diphosphate [RHEA:36163]

Sub-pathway: quinolinate from iminoaspartate
Step 1 of 1: quinolinate synthase (EC 2.5.1.72). Genes: nadA (C5Y98_27635, A0A2S8F4F2), nadA (C5Y83_20255, A0A2S8FK39), nadA (C5Y98_13465, A0A2S8FTI9), nadA (C5Y96_07390, A0A2S8FXR6), nadA (C5Y93_30580, A0A2S8GB09), nadA (C5Y93_17190, A0A2S8GK54)
  iminosuccinate + dihydroxyacetone phosphate = quinolinate + phosphate + 2 H2O + H(+) [RHEA:25888]

Sub-pathway: nicotinate D-ribonucleotide from quinolinate
Step 1 of 1: nicotinate-nucleotide diphosphorylase (carboxylating) (EC 2.4.2.19). Genes: nadC (C5Y96_21255, A0A2S8F1D6), nadC (C5Y83_11855, A0A2S8FS86)
  nicotinate beta-D-ribonucleotide + CO2 + diphosphate = quinolinate + 5-phospho-alpha-D-ribose 1-diphosphate + 2 H(+) [RHEA:12733]

Sub-pathway: deamido-NAD(+) from nicotinate D-ribonucleotide
Step 1 of 1: nicotinate-nucleotide adenylyltransferase (EC 2.7.7.18). Genes: nadD (C5Y96_19685, A0A2S8F3H8), nadD (C5Y98_22085, A0A2S8FDF3), nadD (C5Y83_15400, A0A2S8FRU9), nadD (C5Y98_00435, A0A2S8GHC9)
  nicotinate beta-D-ribonucleotide + ATP + H(+) = deamido-NAD(+) + diphosphate [RHEA:22860]

Sub-pathway: NAD(+) from deamido-NAD(+) (L-Gln route)
Step 1 of 1: NAD(+) synthase (glutamine-hydrolyzing) (EC 6.3.5.1). Genes: nadE (C5Y96_23950, A0A2S8EZS9), nadE (C5Y83_23815, A0A2S8FE09), nadE (C5Y93_29785, A0A2S8GDH7), nadE (C5Y93_20345, A0A2S8GJV2)
  deamido-NAD(+) + L-glutamine + ATP + H2O = L-glutamate + AMP + diphosphate + NAD(+) + H(+) [RHEA:24384]
